Pathway: Virion - Flavivirus and Alphavirus - Syngnathoides biaculeatus (alligator pipefish)
KEGG pathway sbia03264
Organism: Syngnathoides biaculeatus (alligator pipefish) (Eukaryotes > Animals > Fishes > other Teleostei)
Derived from the reference map by orthology, which does not show that the pathway is active here.
Class: Genetic Information Processing > Information processing in viruses

Genes
  tyro3 (133513035): TYRO3 protein tyrosine kinase 3 [K05116; EC 2.7.10.1]
  phb1 (133514152): prohibitin [K17080]
  133507136: matrix remodeling-associated protein 8-like [K24402]
  133515263: matrix remodeling-associated protein 8-like isoform X1 [K24402]
